Protein translocation > peroxisome
Eucalyptus grandis, MapMan bin assignment (PLAZA 5.0)

Identifier: 23.4
Parent bin: Protein translocation
Child terms with annotated genes: Protein translocation > peroxisome > importomer translocation system (15); Protein translocation > peroxisome > PEX19 insertion system (5)

Protein translocation > peroxisome > importomer translocation system (15):
- Eucgr.K00861
- LOC104415141 (peroxisomal membrane protein 13)
- LOC104418162 (peroxisomal membrane protein PEX14)
- LOC104423089 (peroxisome biogenesis protein 2)
- LOC104424809 (peroxisome biogenesis protein 22)
- LOC104429002 (protein PEROXIN-4)
- LOC104429198 (TOM1-like protein 9)
- LOC104432549 (peroxisome biogenesis protein 12)
- LOC104437299 (protein APEM9)
- LOC104437924 (peroxisome biogenesis factor 10)
- LOC104444671 (peroxisome biogenesis protein 1)
- LOC104445403 (protein PEROXIN-4)
- LOC104449062 (peroxisome biogenesis protein 5)
- LOC104456456 (peroxisomal membrane protein 13)
- LOC104456816 (peroxisome biogenesis protein 6)

Protein translocation > peroxisome > PEX19 insertion system (5):
- LOC104419980 (peroxisome biogenesis protein 19-2)
- Eucgr.D02397
- Eucgr.D02410
- LOC104442197 (peroxisome biogenesis protein 16)
- LOC104422029 (peroxisome biogenesis protein 3-2)
